Pyruvate fermentation to lactate in Anabas testudineus

Class: Fermentation. Proteins placed by automatic annotation (unreviewed entries).

Sub-pathway: (S)-lactate from pyruvate
Step 1 of 1: L-lactate dehydrogenase (EC 1.1.1.27). Genes: ENSATEG00000019929.3 (A0A3Q1JD29), LDHB (A0A3Q1JFQ6), ENSATEG00000017453.2 (A0A3Q1K3H2)
  (S)-lactate + NAD(+) = pyruvate + NADH + H(+) [RHEA:23444]
